Organism: Prasinoderma coloniale
Source: MapMan bin assignment (PLAZA 5.0)

Genes assigned to this bin (1):
- PRCOL_00003124

MapMan bin: Multi-process regulation > calcium-dependent signalling > CBL-CIPK calcium sensor and kinase complex > calcium sensor (CBL)
Identifier: 27.7.6.1
Parent bin: Multi-process regulation > calcium-dependent signalling > CBL-CIPK calcium sensor and kinase complex
